# Pbr012624.1 targets

Organism: Pyrus bretschneideri
Source: PlantRegMap
Method: promoter motif matches that lie in conserved elements or pass the FunTFBS conservation filter

Targets with a functional binding site (FunTFBS) (12):
Pbr042168.1, Pbr037429.2, Pbr015745.1, Pbr040231.1, Pbr012209.1, Pbr035512.1, Pbr027396.1, Pbr038867.1, Pbr013751.1, Pbr037530.1, Pbr034428.1, Pbr010647.1

Targets with a motif in a conserved element (52):
Pbr042280.1, Pbr017838.1, Pbr016493.1, Pbr039067.1, Pbr042691.1, Pbr001686.1, Pbr008363.1, Pbr014545.1, Pbr026810.1, Pbr012358.1, Pbr008856.1, Pbr020901.1, Pbr036057.1, Pbr021059.1, Pbr029239.1, Pbr027985.1, Pbr013089.1, Pbr022575.1, Pbr015914.1, Pbr023125.1, Pbr020911.1, Pbr005914.1, Pbr001917.3, Pbr039953.1, Pbr028357.1,
Pbr008602.1, Pbr042397.1, Pbr013189.1, Pbr035261.1, Pbr028783.1, Pbr032698.1, Pbr039856.3, Pbr011420.1, Pbr016460.1, Pbr032810.1, Pbr000492.1, Pbr015939.1, Pbr022671.1, Pbr035962.1, Pbr031588.1, Pbr042915.1, Pbr022226.1, Pbr032811.1, Pbr042921.1, Pbr009254.1, Pbr017766.1, Pbr017979.1, Pbr005171.1, Pbr025816.1, Pbr036771.1,
Pbr038830.1, Pbr039852.1
